Aminoacyl-tRNA biosynthesis - Flavivirga eckloniae
KEGG pathway fek00970
Organism: Flavivirga eckloniae (Prokaryotes > Bacteria > Bacteroidota > Flavivirga)
Genes are placed on KEGG's reference pathway by orthology. The organism may not use every step.
Class: Genetic Information Processing > Translation

[Reactions]
L-Tyrosine => L-Tyrosyl-tRNA(Tyr). ATP + L-Tyrosine + tRNA(Tyr) <=> AMP + Diphosphate + L-Tyrosyl-tRNA(Tyr) (R02918, EC 6.1.1.1). Catalysed by tyrosyl-tRNA synthetase: C1H87_14860.
L-Alanine => L-Alanyl-tRNA. ATP + L-Alanine + tRNA(Ala) <=> AMP + Diphosphate + L-Alanyl-tRNA (R03038, EC 6.1.1.7). Catalysed by alanyl-tRNA synthetase: C1H87_08005.
L-Arginine => L-Arginyl-tRNA(Arg). ATP + L-Arginine + tRNA(Arg) <=> AMP + Diphosphate + L-Arginyl-tRNA(Arg) (R03646, EC 6.1.1.19). Catalysed by arginyl-tRNA synthetase: C1H87_17370.
L-Asparagine => L-Asparaginyl-tRNA(Asn). ATP + L-Asparagine + tRNA(Asn) <=> AMP + Diphosphate + L-Asparaginyl-tRNA(Asn) (R03648, EC 6.1.1.22). Catalysed by asparaginyl-tRNA synthetase: C1H87_09695.
L-Asparaginyl-tRNA(Asn) => L-Aspartyl-tRNA(Asn). L-Asparaginyl-tRNA(Asn) + L-Glutamate + Orthophosphate + ADP <=> L-Aspartyl-tRNA(Asn) + L-Glutamine + ATP + H2O (R04212, EC 6.3.5.6). Catalysed by aspartyl-tRNA(Asn)/glutamyl-tRNA(Gln) amidotransferase subunit A: C1H87_17565.
L-Cysteine => L-Cysteinyl-tRNA(Cys). ATP + L-Cysteine + tRNA(Cys) <=> AMP + Diphosphate + L-Cysteinyl-tRNA(Cys) (R03650, EC 6.1.1.16). Catalysed by cysteinyl-tRNA synthetase: C1H87_20035.
L-Glutamine => Glutaminyl-tRNA. ATP + L-Glutamine + tRNA(Gln) <=> AMP + Diphosphate + Glutaminyl-tRNA (R03652, EC 6.1.1.18). Catalysed by glutaminyl-tRNA synthetase: C1H87_12215.
Glutaminyl-tRNA => L-Glutamyl-tRNA(Gln). Glutaminyl-tRNA + L-Glutamate + Orthophosphate + ADP <=> L-Glutamyl-tRNA(Gln) + L-Glutamine + ATP + H2O (R03905, EC 6.3.5.7). Catalysed by aspartyl-tRNA(Asn)/glutamyl-tRNA(Gln) amidotransferase subunit A: C1H87_17565.
Glycine => Glycyl-tRNA(Gly). ATP + Glycine + tRNA(Gly) <=> AMP + Diphosphate + Glycyl-tRNA(Gly) (R03654, EC 6.1.1.14). Catalysed by glycyl-tRNA synthetase: C1H87_14805.
L-Histidine => L-Histidyl-tRNA(His). ATP + L-Histidine + tRNA(His) <=> AMP + Diphosphate + L-Histidyl-tRNA(His) (R03655, EC 6.1.1.21). Catalysed by histidyl-tRNA synthetase: C1H87_04560.
L-Isoleucine => L-Isoleucyl-tRNA(Ile). ATP + L-Isoleucine + tRNA(Ile) <=> AMP + Diphosphate + L-Isoleucyl-tRNA(Ile) (R03656, EC 6.1.1.5). Catalysed by isoleucyl-tRNA synthetase: ileS (C1H87_13920).
L-Leucine => L-Leucyl-tRNA. ATP + L-Leucine + tRNA(Leu) <=> AMP + Diphosphate + L-Leucyl-tRNA (R03657, EC 6.1.1.4). Catalysed by leucyl-tRNA synthetase: C1H87_14715.
L-Lysine => L-Lysyl-tRNA. ATP + L-Lysine + tRNA(Lys) <=> AMP + Diphosphate + L-Lysyl-tRNA (R03658, EC 6.1.1.6). Catalysed by lysyl-tRNA synthetase, class II: lysS (C1H87_07885).
L-Methionine => L-Methionyl-tRNA. ATP + L-Methionine + tRNA(Met) <=> AMP + Diphosphate + L-Methionyl-tRNA (R03659, EC 6.1.1.10). Catalysed by methionyl-tRNA synthetase: C1H87_11405.
L-Methionyl-tRNA + 10-Formyltetrahydrofolate <=> Tetrahydrofolate + N-Formylmethionyl-tRNA (R03940, EC 2.1.2.9). Catalysed by methionyl-tRNA formyltransferase: C1H87_04430, C1H87_11385.
L-Phenylalanine => L-Phenylalanyl-tRNA(Phe). ATP + L-Phenylalanine + tRNA(Phe) <=> AMP + Diphosphate + L-Phenylalanyl-tRNA(Phe) (R03660, EC 6.1.1.20). Catalysed by phenylalanyl-tRNA synthetase alpha chain: C1H87_13475; phenylalanyl-tRNA synthetase beta chain: C1H87_22635.
L-Proline => L-Prolyl-tRNA(Pro). ATP + L-Proline + tRNA(Pro) <=> AMP + Diphosphate + L-Prolyl-tRNA(Pro) (R03661, EC 6.1.1.15). Catalysed by prolyl-tRNA synthetase: C1H87_20060.
L-Serine => L-Seryl-tRNA(Ser). ATP + L-Serine + tRNA(Ser) <=> AMP + Diphosphate + L-Seryl-tRNA(Ser) (R03662, EC 6.1.1.11). Catalysed by seryl-tRNA synthetase: C1H87_13840.
L-Threonine => L-Threonyl-tRNA(Thr). ATP + L-Threonine + tRNA(Thr) <=> AMP + Diphosphate + L-Threonyl-tRNA(Thr) (R03663, EC 6.1.1.3). Catalysed by threonyl-tRNA synthetase: C1H87_03750.
L-Tryptophan => L-Tryptophanyl-tRNA(Trp). ATP + L-Tryptophan + tRNA(Trp) <=> AMP + Diphosphate + L-Tryptophanyl-tRNA(Trp) (R03664, EC 6.1.1.2). Catalysed by tryptophanyl-tRNA synthetase: trpS (C1H87_11685).
L-Valine => L-Valyl-tRNA(Val). ATP + L-Valine + tRNA(Val) <=> AMP + Diphosphate + L-Valyl-tRNA(Val) (R03665, EC 6.1.1.9). Catalysed by valyl-tRNA synthetase: C1H87_06455.
L-Aspartate => L-Aspartyl-tRNA(Asp). tRNA(Asp) + L-Aspartate + ATP <=> L-Aspartyl-tRNA(Asp) + Diphosphate + AMP (R05577, EC 6.1.1.12). Catalysed by aspartyl-tRNA synthetase: C1H87_10015, C1H87_17560.
L-Glutamate => L-Glutamyl-tRNA(Glu). tRNA(Glu) + L-Glutamate + ATP <=> L-Glutamyl-tRNA(Glu) + Diphosphate + AMP (R05578, EC 6.1.1.17). Catalysed by glutamyl-tRNA synthetase: C1H87_12255.
L-Serine => L-Seryl-tRNA(Sec). ATP + L-Serine + tRNA(Sec) <=> AMP + Diphosphate + L-Seryl-tRNA(Sec) (R08218, EC 6.1.1.11). Catalysed by seryl-tRNA synthetase: C1H87_13840.

[Other genes on the map]
C1H87_07770: tRNA-Ala [K14218]
C1H87_03730: tRNA-Ala [K14218]
C1H87_12995: tRNA-Ala [K14218]
C1H87_20200: tRNA-Arg [K14219]
C1H87_07455: tRNA-Arg [K14219]
C1H87_02005: tRNA-Arg [K14219]
C1H87_10970: tRNA-Asn [K14220]
C1H87_15105: tRNA-Asp [K14221]
C1H87_12200: tRNA-Cys [K14222]
C1H87_09540: tRNA-Gln [K14223]
C1H87_20065: tRNA-Glu [K14224]
C1H87_06680: tRNA-Gly [K14225]
C1H87_09015: tRNA-Gly [K14225]
C1H87_05850: tRNA-Gly [K14225]
C1H87_04205: tRNA-His [K14226]
C1H87_07775: tRNA-Ile [K14227]
C1H87_03735: tRNA-Ile [K14227]
C1H87_13800: tRNA-Leu [K14228]
C1H87_16195: tRNA-Leu [K14228]
C1H87_04100: tRNA-Leu [K14228]
C1H87_09010: tRNA-Leu [K14228]
C1H87_03855: tRNA-Lys [K14229]
C1H87_03860: tRNA-Lys [K14229]
C1H87_10450: tRNA-Lys [K14229]
C1H87_08440: tRNA-Met [K14230]
C1H87_12635: tRNA-Met [K14230]
C1H87_04455: tRNA-Met [K14230]
C1H87_07655: tRNA-Phe [K14231]
C1H87_10445: tRNA-Phe [K14231]
C1H87_21625: tRNA-Pro [K14232]
C1H87_06275: tRNA-Pro [K14232]
C1H87_18905: tRNA-Pro [K14232]
C1H87_09735: tRNA-Ser [K14233]
C1H87_21615: tRNA-Ser [K14233]
C1H87_01885: tRNA-Ser [K14233]
C1H87_05845: tRNA-Thr [K14234]
C1H87_05860: tRNA-Thr [K14234]
C1H87_05740: tRNA-Thr [K14234]
C1H87_05835: tRNA-Trp [K14235]
C1H87_15260: tRNA-Tyr [K14236]
C1H87_05855: tRNA-Tyr [K14236]
C1H87_16660: tRNA-Val [K14237]
